Exopolysaccharide biosynthesis - Kangiella geojedonensis
KEGG pathway kge00543
Organism: Kangiella geojedonensis (Prokaryotes > Bacteria > other Gammaproteobacteria > Kangiella)
Projected from a reference pathway through KEGG orthologs, so not all of it need apply to this organism.
Class: Metabolism > Glycan biosynthesis and metabolism

Extracellular polysaccharides or exopolysaccharides (EPS) are diverse macromolecules synthesized by microorganisms and secreted into the surrounding environment. Major parts of biofilms for bacterial communities are formed by exopolysaccharides, such as colonic acid, alginate, Psl polysaccharide, poly-N-acetyl-glucosamine and vibrio polysaccharide. Other examples of EPSs include amylovoran and stewartan in plant-pathogenic bacteria, as well as industrially used xanthan.

## Genes
- TQ33_0939: serine O-acetyltransferase [K00640; EC 2.3.1.30]
- TQ33_0990: ExoV-like protein [K13665]
